# Multi-process regulation > circadian clock system > evening element regulation > Evening Complex (EC) > component ELF3

Organism: Capsicum annuum
Source: MapMan bin assignment (PLAZA 5.0)

Genes assigned to this bin (3):
- CAN.G208.72
- CAN.G309.59
- CAN.G635.31

Identifier: 27.1.6.3.2
Parent bin: Multi-process regulation > circadian clock system > evening element regulation > Evening Complex (EC)
